# Protein homeostasis > ubiquitin-proteasome system > membrane-associated protein degradation > chloroplast-associated protein degradation (CHLORAD) > protein retrotranslocase (SP2)

Organism: Acer truncatum
Source: MapMan bin assignment (PLAZA 5.0)

Genes assigned to this bin (1):
- Atru.chr3.3097

Identifier: 19.2.4.3.2
Parent bin: Protein homeostasis > ubiquitin-proteasome system > membrane-associated protein degradation > chloroplast-associated protein degradation (CHLORAD)
